Organism: Oryzomonas rubra. Proteins placed by automatic annotation (unreviewed entries).

Other members. Genes: ET418_10360 (A0A5A9XF90), ET418_10105 (A0A5A9XI54)

Pathway: Fe-Mo cofactor biosynthesis (cofactor biosynthesis) in Oryzomonas rubra.
